DTTP biosynthesis in Pediococcus acidilactici DSM 20284

Class: Pyrimidine metabolism. Proteins placed by automatic annotation (unreviewed entries).

Member: thymidylate synthase (EC 2.1.1.45). Genes: thyA (HMPREF0623_0498, E0NDX6)
  dUMP + (6R)-5,10-methylene-5,6,7,8-tetrahydrofolate = 7,8-dihydrofolate + dTMP [RHEA:12104]
